XMP biosynthesis via de novo pathway in Saccharomyces arboricola H-6

Class: Purine metabolism. Proteins placed by automatic annotation (unreviewed entries).

Sub-pathway: XMP from IMP
Step 1 of 1: IMP dehydrogenase (EC 1.1.1.205). Genes: IMD (SU7_2395, J8LKS2)
  IMP + NAD(+) + H2O = XMP + NADH + H(+) [RHEA:11708]
